Organism: Micromonospora lupini str. Lupac 08. Proteins placed by automatic annotation (unreviewed entries).

Member. Genes: MILUP08_42395 (I0L0X7)
  1,2-di-(9Z-octadecenoyl)-sn-glycero-3-cytidine-5'-diphosphate + 1D-myo-inositol 3-phosphate = 1,2-di-(9Z-octadecenoyl)-sn-glycero-3-phospho-(1D-myo-inositol-3-phosphate) + CMP + H(+) [RHEA:61216]
  a CDP-1,2-diacyl-sn-glycerol + 1D-myo-inositol 3-phosphate = a 1,2-diacyl-sn-glycero-3-phospho-(1D-myo-inositol-3-phosphate) + CMP + H(+) [RHEA:60504]

Pathway: phosphatidylinositol phosphate biosynthesis (phospholipid metabolism) in Micromonospora lupini str. Lupac 08.
